Thiamine metabolism - Paraconexibacter sp. AEG42_29
KEGG pathway parq00730
Organism: Paraconexibacter sp. AEG42_29 (Prokaryotes > Bacteria > Actinomycetota > Paraconexibacter)
Derived from the reference map by orthology, which does not show that the pathway is active here.
Only part of this genome's gene assignments is listed here.
Class: Metabolism > Metabolism of cofactors and vitamins

## Thiamine biosynthesis, prokaryotes, AIR (+ DXP/glycine) => TMP/TPP (module M00895, partly present)
1) Sulfur-carrier protein => Adenylyl-[sulfur-carrier protein]. Reaction R07459.
2) Adenylyl-[sulfur-carrier protein] => Thiocarboxy-[sulfur-carrier protein]. Reaction R07461.
3) New starting compound: Glycine => Iminoglycine. Glycine + Oxygen <=> Iminoglycine + Hydrogen peroxide (R07463, EC 1.4.3.19). Catalysed by glycine oxidase: dadA (DSM112329_00228).
4) 1-Deoxy-D-xylulose 5-phosphate + Iminoglycine + Thiocarboxy-[sulfur-carrier protein] => 2-[(2R,5Z)-2-Carboxy-4-methylthiazol-5(2H)-ylidene]ethyl phosphate. 1-Deoxy-D-xylulose 5-phosphate + Iminoglycine + Thiocarboxy-[sulfur-carrier protein] <=> 2-[(2R,5Z)-2-Carboxy-4-methylthiazol-5(2H)-ylidene]ethyl phosphate + Sulfur-carrier protein + 2 H2O (R10247, EC 2.8.1.10). Catalysed by thiazole synthase: thiG (DSM112329_00230).
5) 2-[(2R,5Z)-2-Carboxy-4-methylthiazol-5(2H)-ylidene]ethyl phosphate => 2-(2-Carboxy-4-methylthiazol-5-yl)ethyl phosphate. Reaction R09977.
6) New starting compound: Aminoimidazole ribotide => 4-Amino-2-methyl-5-(phosphooxymethyl)pyrimidine. Reaction R03472.
7) 4-Amino-2-methyl-5-(phosphooxymethyl)pyrimidine => 4-Amino-5-hydroxymethyl-2-methylpyrimidine diphosphate. ATP + 4-Amino-2-methyl-5-(phosphooxymethyl)pyrimidine <=> ADP + 4-Amino-5-hydroxymethyl-2-methylpyrimidine diphosphate (R04509, EC 2.7.4.7). Catalysed by hydroxymethylpyrimidine/phosphomethylpyrimidine kinase: thiD (DSM112329_02266).
8) 4-Amino-5-hydroxymethyl-2-methylpyrimidine diphosphate + 2-(2-Carboxy-4-methylthiazol-5-yl)ethyl phosphate => Thiamin monophosphate. 4-Amino-5-hydroxymethyl-2-methylpyrimidine diphosphate + 2-(2-Carboxy-4-methylthiazol-5-yl)ethyl phosphate <=> Thiamin monophosphate + Diphosphate + CO2 (R10712, EC 2.5.1.3). Catalysed by thiamine-phosphate pyrophosphorylase: thiE (DSM112329_00227).
9) Thiamin monophosphate => Thiamin diphosphate. ATP + Thiamin monophosphate <=> ADP + Thiamin diphosphate (R00617, EC 2.7.4.16). Catalysed by thiamine-monophosphate kinase: thiL_2 (DSM112329_05316).

## Thiamine salvage pathway, HMP/HET => TMP (module M00899, partly present)
1) 5-(2-Hydroxyethyl)-4-methylthiazole => 4-Methyl-5-(2-phosphooxyethyl)thiazole. Reaction R04448.
2) New starting compound: 4-Amino-5-hydroxymethyl-2-methylpyrimidine => 4-Amino-2-methyl-5-(phosphooxymethyl)pyrimidine. ATP + 4-Amino-5-hydroxymethyl-2-methylpyrimidine <=> ADP + 4-Amino-2-methyl-5-(phosphooxymethyl)pyrimidine (R03471, EC 2.7.1.49). Catalysed by hydroxymethylpyrimidine/phosphomethylpyrimidine kinase: thiD.
3) 4-Amino-2-methyl-5-(phosphooxymethyl)pyrimidine => 4-Amino-5-hydroxymethyl-2-methylpyrimidine diphosphate. Reaction R04509 (thiD), as in step 7 of module M00895.
4) 4-Amino-5-hydroxymethyl-2-methylpyrimidine diphosphate + 4-Methyl-5-(2-phosphooxyethyl)thiazole => Thiamin monophosphate. 4-Amino-5-hydroxymethyl-2-methylpyrimidine diphosphate + 4-Methyl-5-(2-phosphooxyethyl)thiazole <=> Diphosphate + Thiamin monophosphate (R03223, EC 2.5.1.3). Catalysed by thiamine-phosphate pyrophosphorylase: thiE.

## Further reactions
* Thiamin monophosphate => Thiamine. Thiamin monophosphate + H2O <=> Thiamine + Orthophosphate (R02135, EC 3.1.3.100). Catalysed by ribosome biogenesis GTPase / thiamine phosphate phosphatase: rsgA_1 (DSM112329_00944).
* Thiamin diphosphate => Thiamin monophosphate. Thiamin diphosphate + H2O <=> Thiamin monophosphate + Orthophosphate (R00615, EC 3.6.1.-). Catalysed by ribosome biogenesis GTPase / thiamine phosphate phosphatase: rsgA_1.
* Thiamin diphosphate => Thiamin triphosphate. Thiamin diphosphate + ADP <=> Thiamin triphosphate + AMP (R11319, EC 2.7.4.3). Catalysed by adenylate kinase: adk (DSM112329_01324).
* D-Glyceraldehyde 3-phosphate + Pyruvate => 1-Deoxy-D-xylulose 5-phosphate. Pyruvate + D-Glyceraldehyde 3-phosphate <=> 1-Deoxy-D-xylulose 5-phosphate + CO2 (R05636, EC 2.2.1.7). Catalysed by 1-deoxy-D-xylulose-5-phosphate synthase: dxs (DSM112329_03062).
